IMP biosynthesis via de novo pathway in Polaribacter filamentus

Class: Purine metabolism. Proteins placed by automatic annotation (unreviewed entries).

Sub-pathway: IMP from 5-formamido-1-(5-phospho-D-ribosyl)imidazole-4-carboxamide
Step 1 of 1: IMP cyclohydrolase (EC 3.5.4.10); phosphoribosylaminoimidazolecarboxamide formyltransferase (EC 2.1.2.3). Genes: purH (BST83_00185, A0A2S7L1S8)
  IMP + H2O = 5-formamido-1-(5-phospho-D-ribosyl)imidazole-4-carboxamide [RHEA:18445]
  (6R)-10-formyltetrahydrofolate + 5-amino-1-(5-phospho-beta-D-ribosyl)imidazole-4-carboxamide = 5-formamido-1-(5-phospho-D-ribosyl)imidazole-4-carboxamide + (6S)-5,6,7,8-tetrahydrofolate [RHEA:22192]

Sub-pathway: N(1)-(5-phospho-D-ribosyl)glycinamide from 5-phospho-alpha-D-ribose 1-diphosphate
Step 2 of 2: phosphoribosylamine--glycine ligase (EC 6.3.4.13). Genes: purD (BST83_14815, A0A2S7L016)
  5-phospho-beta-D-ribosylamine + glycine + ATP = N(1)-(5-phospho-beta-D-ribosyl)glycinamide + ADP + phosphate + H(+) [RHEA:17453]

Sub-pathway: N(2)-formyl-N(1)-(5-phospho-D-ribosyl)glycinamide from N(1)-(5-phospho-D-ribosyl)glycinamide (10-formyl THF route)
Step 1 of 1: phosphoribosylglycinamide formyltransferase 1 (EC 2.1.2.2). Genes: BST83_16300 (A0A2S7L1A3)
  N(1)-(5-phospho-beta-D-ribosyl)glycinamide + (6R)-10-formyltetrahydrofolate = N(2)-formyl-N(1)-(5-phospho-beta-D-ribosyl)glycinamide + (6S)-5,6,7,8-tetrahydrofolate + H(+) [RHEA:15053]

Sub-pathway: 5-amino-1-(5-phospho-D-ribosyl)imidazole from N(2)-formyl-N(1)-(5-phospho-D-ribosyl)glycinamide
Step 2 of 2: phosphoribosylformylglycinamidine cyclo-ligase (EC 6.3.3.1). Genes: BST83_02280 (A0A2S7KU47)
  2-formamido-N(1)-(5-O-phospho-beta-D-ribosyl)acetamidine + ATP = 5-amino-1-(5-phospho-beta-D-ribosyl)imidazole + ADP + phosphate + H(+) [RHEA:23032]

Sub-pathway: 5-amino-1-(5-phospho-D-ribosyl)imidazole-4-carboxylate from 5-amino-1-(5-phospho-D-ribosyl)imidazole (N5-CAIR route)
Step 1 of 2: 5-(carboxyamino)imidazole ribonucleotide synthase (EC 6.3.4.18). Genes: purK (BST83_15235, A0A2S7L0F6)
  5-amino-1-(5-phospho-beta-D-ribosyl)imidazole + hydrogencarbonate + ATP = 5-carboxyamino-1-(5-phospho-D-ribosyl)imidazole + ADP + phosphate + 2 H(+) [RHEA:19317]
Step 2 of 2: 5-(carboxyamino)imidazole ribonucleotide mutase (EC 5.4.99.18). Genes: purE (BST83_15240, A0A2S7L0D2)
  5-carboxyamino-1-(5-phospho-D-ribosyl)imidazole + H(+) = 5-amino-1-(5-phospho-D-ribosyl)imidazole-4-carboxylate [RHEA:13193]

Sub-pathway: 5-amino-1-(5-phospho-D-ribosyl)imidazole-4-carboxamide from 5-amino-1-(5-phospho-D-ribosyl)imidazole-4-carboxylate
Step 1 of 2: phosphoribosylaminoimidazolesuccinocarboxamide synthase (EC 6.3.2.6). Genes: purC (BST83_10085, A0A2S7KXX3)
  5-amino-1-(5-phospho-D-ribosyl)imidazole-4-carboxylate + L-aspartate + ATP = (2S)-2-[5-amino-1-(5-phospho-beta-D-ribosyl)imidazole-4-carboxamido]succinate + ADP + phosphate + 2 H(+) [RHEA:22628]
Step 2 of 2: adenylosuccinate lyase (EC 4.3.2.2). Genes: BST83_04595 (A0A2S7KV55)
  (2S)-2-[5-amino-1-(5-phospho-beta-D-ribosyl)imidazole-4-carboxamido]succinate = 5-amino-1-(5-phospho-beta-D-ribosyl)imidazole-4-carboxamide + fumarate [RHEA:23920]
  N(6)-(1,2-dicarboxyethyl)-AMP = fumarate + AMP [RHEA:16853]

Sub-pathway: formate from 10-formyl-5,6,7,8-tetrahydrofolate
Step 1 of 1: formyltetrahydrofolate deformylase (EC 3.5.1.10). Genes: purU (BST83_09535, A0A2S7KXJ7)
  (6R)-10-formyltetrahydrofolate + H2O = (6S)-5,6,7,8-tetrahydrofolate + formate + H(+) [RHEA:19833]
